Fructose and mannose metabolism - Paenibacillus aurantius
KEGG pathway paun00051
Organism: Paenibacillus aurantius (Prokaryotes > Bacteria > Bacilli > Paenibacillus)
The steps and any description are KEGG's general ones. This genome's genes are matched to them by orthology.
Class: Metabolism > Carbohydrate metabolism

GDP-Man biosynthesis, Fru-6P => GDP-Man (module M01000, partly present):
Step 1: D-Fructose 6-phosphate <=> D-Mannose 6-phosphate. D-Mannose 6-phosphate <=> D-Fructose 6-phosphate (R00772, EC 5.3.1.8). Catalysed by mannose-6-phosphate isomerase: MJA45_09140, MJA45_22455; mannose-1-phosphate guanylyltransferase / mannose-6-phosphate isomerase: MJA45_22880, MJA45_24905.
Step 2: D-Mannose 6-phosphate <=> D-Mannose 1-phosphate. Reaction R01818. No gene is listed for this step.
Step 3: D-Mannose 1-phosphate => GDP-mannose. GTP + D-Mannose 1-phosphate <=> Diphosphate + GDP-mannose (R00885, EC 2.7.7.13). Catalysed by mannose-1-phosphate guanylyltransferase / mannose-6-phosphate isomerase: MJA45_22880, MJA45_24905.

Further reactions:
- GDP-mannose => GDP-4-dehydro-6-deoxy-D-mannose. GDP-mannose <=> GDP-4-dehydro-6-deoxy-D-mannose + H2O (R00888, EC 4.2.1.47). Catalysed by GDPmannose 4,6-dehydratase: gmd (MJA45_22850).
- D-Fructose => D-Fructose 6-phosphate. ATP + D-Fructose <=> ADP + D-Fructose 6-phosphate (R00760, EC 2.7.1.4). Catalysed by fructokinase: MJA45_23570.
- D-Fructose 6-phosphate => D-Fructose 1,6-bisphosphate. ATP + D-Fructose 6-phosphate <=> ADP + D-Fructose 1,6-bisphosphate (R00756, EC 2.7.1.11). Catalysed by 6-phosphofructokinase 1: pfkA (MJA45_19300).
- D-Fructose 1,6-bisphosphate => D-Fructose 6-phosphate. D-Fructose 1,6-bisphosphate + H2O <=> D-Fructose 6-phosphate + Orthophosphate (R00762, EC 3.1.3.11). Catalysed by fructose-1,6-bisphosphatase II: glpX (MJA45_15285).
- D-Fructose 1,6-bisphosphate <=> D-Glyceraldehyde 3-phosphate. D-Fructose 1,6-bisphosphate <=> Glycerone phosphate + D-Glyceraldehyde 3-phosphate (R01068, EC 4.1.2.13). Catalysed by fructose-bisphosphate aldolase, class II: MJA45_15755, fba (MJA45_22230), fba (MJA45_26175).
- D-Glyceraldehyde 3-phosphate <=> Glycerone phosphate (R01015, EC 5.3.1.1). Catalysed by triosephosphate isomerase (TIM): tpiA (MJA45_25900).
- D-Fructose 1-phosphate <=> Glycerone phosphate + D-Glyceraldehyde (R02568, EC 4.1.2.13). Catalysed by fructose-bisphosphate aldolase, class II: MJA45_15755, fba.
- Fructan => D-Fructose. Fructan(n+1) + H2O <=> D-Fructose + Fructan(n) (R00879, EC 3.2.1.80). Catalysed by fructan beta-fructosidase: MJA45_23580.
- L-Rhamnose <=> L-Rhamnulose (R02437, EC 5.3.1.14). Catalysed by L-rhamnose isomerase / sugar isomerase: rhaI (MJA45_10300).
- L-Rhamnulose => L-Rhamnulose 1-phosphate. ATP + L-Rhamnulose <=> ADP + L-Rhamnulose 1-phosphate (R03014, EC 2.7.1.5). Catalysed by rhamnulokinase: MJA45_10305.
- alpha-D-Glucose <=> D-Fructose (R00878, EC 5.3.1.5). Catalysed by xylose isomerase: xylA (MJA45_12895).
- D-Sorbitol => alpha-D-Glucose. D-Sorbitol + Oxygen <=> alpha-D-Glucose + Hydrogen peroxide (R11620, EC 1.1.3.41). Catalysed by alditol oxidase: MJA45_24360.
- L-Fucose <=> L-Fuculose (R03163, EC 5.3.1.25, 5.3.1.3). Catalysed by L-fucose/D-arabinose isomerase: MJA45_18150.
- D-Allose 6-phosphate <=> D-Allulose 6-phosphate (R09030, EC 5.3.1.6). Catalysed by ribose 5-phosphate isomerase B: rpiB (MJA45_00225).
- L-Fucono-1,5-lactone => L-Fuconate. L-Fucono-1,5-lactone + H2O <=> L-Fuconate (R10689, EC 3.1.1.120). Catalysed by L-fucono-1,5-lactonase: MJA45_05920, MJA45_11435, MJA45_25430.

Other genes on the map:
- MJA45_22845: GDP-L-fucose synthase [K21130; EC 1.1.1.356]
